# Viral life cycle - HIV-1 - Streptomyces dangxiongensis
KEGG pathway sdd03250
Organism: Streptomyces dangxiongensis (Prokaryotes > Bacteria > Actinomycetota > Streptomyces)
Derived from the reference map by orthology, which does not show that the pathway is active here.
Class: Genetic Information Processing > Information processing in viruses

Genes
- D9753_17570: peptidylprolyl isomerase [K03767; EC 5.2.1.8]
